Methionine Metabolism in Provencibacterium massiliense Marseille P2780
Subsystem of EMBL GEMs Provencibacterium massiliense Marseille P2780, a genome-scale metabolic model of Provencibacterium massiliense Marseille P2780. It holds 16 reactions and 12 genes.
The model file names no subsystems; reactions are grouped by the subsystem or pathway that their identifiers have in BiGG, VMH, KEGG or MetaCyc, so a group may be only a fragment of its pathway.

1. Homoserine O trans acetylase (HSERTA), EC 2.3.1.31
   Acetyl-CoA + L-Homoserine <=> CoA + O Acetyl L homoserine  (cytosol)
   Genes: WP_079698164.1 or WP_079698200.1

2. O acetylhomoserine  thiol  lyase (AHSERL2), EC 2.5.1.49
   Hydrogen sulfide + O Acetyl L homoserine => Acetate + H+ + L-Homocysteine  (cytosol)
   Genes: WP_079698164.1

3. Homocysteine S-methyltransferase (HCYSMT), EC 2.1.1.10
   S-Adenosyl-L-methionine + L-Homocysteine => S-Adenosyl-L-homocysteine + H+ + L-Methionine  (cytosol)
   Genes: WP_079698562.1

4. S-adenosylhomocysteine nucleosidase (AHCYSNS), EC 3.2.2.9
   S-Adenosyl-L-homocysteine + H2O => Adenine + S-Ribosyl-L-homocysteine  (cytosol)
   Genes: WP_008395978.1

5. Cytosine 5 methyltransferase (CYTOM), EC 2.1.1.37
   S-Adenosyl-L-methionine + Cytosine <=> S-Adenosyl-L-homocysteine + H+ + 5-Methylcytosine  (cytosol)

6. Methionine adenosyltransferase (METAT), EC 2.5.1.6
   ATP + H2O + L-Methionine => S-Adenosyl-L-methionine + Phosphate + Diphosphate  (cytosol)
   Genes: WP_079699842.1

7. Methionine g lyase (METGL), EC 4.4.1.11
   H2O + L-Methionine => 2-Oxobutanoate + Ammonium + Methanethiol  (cytosol)
   Genes: WP_079698629.1

8. Methionine oxidation (spontaneous) (METOX1s)
   Hydrogen peroxide + L-Methionine => H2O + L-Methionine Sulfoxide  (cytosol)
   Genes: none (spontaneous)

9. L-methionine-S-oxide reductase (METSOXR1), EC 1.8.4.14
   L-Methionine Sulfoxide + Reduced thioredoxin => H2O + L-Methionine + Oxidized thioredoxin  (cytosol)
   Genes: WP_079700373.1

10. Methionine oxidation 2 (spontaneous) (METOX2s)
   Hydrogen peroxide + L-Methionine => H2O + L-methionine-R-sulfoxide  (cytosol)
   Genes: none (spontaneous)

11. L-methionine-R-sulfoxide reductase (METSOXR2), EC 1.8.4.14
   L-methionine-R-sulfoxide + Reduced thioredoxin => H2O + L-Methionine + Oxidized thioredoxin  (cytosol)
   Genes: WP_079700373.1

12. Methionine synthase (METS), EC 2.1.1.13
   5-Methyltetrahydrofolate + L-Homocysteine => H+ + L-Methionine + 5,6,7,8-Tetrahydrofolate  (cytosol)
   Genes: WP_079699376.1 or WP_079699377.1 or WP_079699985.1

13. Homoserine O-succinyltransferase (HSST), EC 2.3.1.46
   L-Homoserine + Succinyl-CoA => CoA + O-Succinyl-L-homoserine  (cytosol)
   Genes: WP_079698200.1

14. O-succinylhomoserine lyase (L-cysteine) (SHSL1), EC 2.5.1.48
   L-Cysteine + O-Succinyl-L-homoserine => L-Cystathionine + H+ + Succinate  (cytosol)
   Genes: WP_079698164.1

15. Cystathionine b-lyase (CYSTL), EC 4.4.1.8
   L-Cystathionine + H2O => L-Homocysteine + Ammonium + Pyruvate  (cytosol)
   Genes: WP_079698164.1 or WP_079698764.1 or WP_079700144.1

16. O-succinylhomoserine lyase (H2S) (SHSL2r), EC 2.5.1.48
   Hydrogen sulfide + O-Succinyl-L-homoserine => H+ + L-Homocysteine + Succinate  (cytosol)
   Genes: WP_079698164.1

Genes: WP_008395978.1, WP_079698164.1, WP_079698764.1, WP_079700144.1, WP_079698562.1, WP_079698200.1, WP_079699842.1, WP_079698629.1, WP_079699376.1, WP_079699377.1, WP_079699985.1, WP_079700373.1